Organism: Haloglomus irregulare. Proteins placed by automatic annotation (unreviewed entries).

Other members. Genes: DP107_04665 (A0A554NCN0)

Pathway: dimethylallyl diphosphate biosynthesis (isoprenoid biosynthesis) in Haloglomus irregulare.
